Butanoate metabolism in Pantoea agglomerans 4
Subsystem of AGORA2 Pantoea agglomerans 4, a genome-scale metabolic model of Pantoea agglomerans 4, version 2.01. It holds 9 reactions and 10 genes.
Reactions are grouped by the subsystem they have in other AGORA2 strains.

- (S)-3-hydroxybutanoyl-CoA(4-) ⇌ (R)-3-hydroxybutanoyl-CoA(4-) in the cytoplasm. (S)-3-Hydroxybutanoyl-coa[c] 3-epimerase (EC 5.1.2.3), encoded by Pantoea_agglomerans_4__.RAST.CDS.322 or Pantoea_agglomerans_4__.RAST.CDS.2760. MetaNetX MNXR6494.
- (S)-2-Acetolactate + proton → (R)-Acetoin + Carbon dioxide in the cytoplasm. acetolactate decarboxylase (EC 4.1.1.5), encoded by Pantoea_agglomerans_4__.RAST.CDS.4456. MetaNetX MNXR79588.
- (R)-Acetoin + Coenzyme A + Nicotinamide adenine dinucleotide ⇌ Acetaldehyde + Acetyl-CoA + proton + Nicotinamide adenine dinucleotide - reduced in the cytoplasm. acetoin dehydrogenase complex (EC 2.3.1.190), no gene assigned. MetaNetX MNXR9077.
- R R 2 3 Butanediol + Nicotinamide adenine dinucleotide ⇌ (R)-Acetoin + proton + Nicotinamide adenine dinucleotide - reduced in the cytoplasm. R R butanediol dehydrogenase (EC 1.1.1.4), encoded by Pantoea_agglomerans_4__.RAST.CDS.4454. MetaNetX MNXR79587.
- crotonoyl-CoA(4-) + proton + Nicotinamide adenine dinucleotide - reduced ⇌ Butanoyl-CoA + Nicotinamide adenine dinucleotide in the cytoplasm. acyl-CoA dehydrogenase (butanoyl-CoA) (EC 1.3.8.1), encoded by Pantoea_agglomerans_4__.RAST.CDS.908. MetaNetX MNXR410.
- (R)-3-hydroxybutyrate + Nicotinamide adenine dinucleotide ⇌ Acetoacetate + proton + Nicotinamide adenine dinucleotide - reduced in the cytoplasm. (R)-3-Hydroxybutanoate:NAD+ oxidoreductase (EC 1.1.1.30), encoded by Pantoea_agglomerans_4__.RAST.CDS.2550. MetaNetX MNXR943.
- D-Malate + Nicotinamide adenine dinucleotide → Carbon dioxide + Nicotinamide adenine dinucleotide - reduced + Pyruvate in the cytoplasm. malate decarboxylating oxidoreductase (decarboxylating) (EC 1.1.1.83), encoded by Pantoea_agglomerans_4__.RAST.CDS.465 and Pantoea_agglomerans_4__.RAST.CDS.465. MetaNetX MNXR3382.
- Water + Nicotinamide adenine dinucleotide + Succinic semialdehyde ⇌ 2 proton + Nicotinamide adenine dinucleotide - reduced + Succinate in the cytoplasm. succinate-semialdehyde dehydrogenase (NAD), reversible (EC 1.2.1.16, 1.2.1.24), encoded by Pantoea_agglomerans_4__.RAST.CDS.4321 or Pantoea_agglomerans_4__.RAST.CDS.1440. MetaNetX MNXR4909.
- Water + Nicotinamide adenine dinucleotide phosphate + Succinic semialdehyde ⇌ 2 proton + Nicotinamide adenine dinucleotide phosphate - reduced + Succinate in the cytoplasm. succinate-semialdehyde dehydrogenase (NADP), reversible (EC 1.2.1.16), encoded by Pantoea_agglomerans_4__.RAST.CDS.1440 or Pantoea_agglomerans_4__.RAST.CDS.4321 or Pantoea_agglomerans_4__.RAST.CDS.2494. MetaNetX MNXR4910.

Genes: Pantoea_agglomerans_4__.RAST.CDS.322, Pantoea_agglomerans_4__.RAST.CDS.2760, Pantoea_agglomerans_4__.RAST.CDS.4456, Pantoea_agglomerans_4__.RAST.CDS.908, Pantoea_agglomerans_4__.RAST.CDS.2550, Pantoea_agglomerans_4__.RAST.CDS.4454, Pantoea_agglomerans_4__.RAST.CDS.465, Pantoea_agglomerans_4__.RAST.CDS.4321, Pantoea_agglomerans_4__.RAST.CDS.1440, Pantoea_agglomerans_4__.RAST.CDS.2494